Polypeptide chain elongation in Hanseniaspora opuntiae

Class: Protein biosynthesis. Proteins placed by automatic annotation (unreviewed entries).

Member. Genes: AWRI3578_g1236 (A0A1E5RSR1)
  ATP + H2O = ADP + phosphate + H(+) [RHEA:13065]
Other members. Genes: MEF1 (AWRI3578_g1816, A0A1E5RKS2)
